A KEGG organism pathway
Organism: Chitiniphilus purpureus (Prokaryotes > Bacteria > Betaproteobacteria > Chitiniphilus)
Projected from a reference pathway through KEGG orthologs, so not all of it need apply to this organism.
Only part of this genome's gene assignments is listed here.

Reactions:
  1-Acyl-sn-glycerol 3-phosphate => Phosphatidate. Phosphatidate + CoA <=> 1-Acyl-sn-glycerol 3-phosphate + Acyl-CoA (R02241, EC 2.3.1.51). Catalysed by 1-acyl-sn-glycerol-3-phosphate acyltransferase: N8I74_06080, N8I74_17915.
  Acyl phosphate + sn-Glycerol 3-phosphate => 1-Acyl-sn-glycerol 3-phosphate. Acyl phosphate + sn-Glycerol 3-phosphate <=> 1-Acyl-sn-glycerol 3-phosphate + Orthophosphate (R12241, EC 2.3.1.275). Catalysed by acyl phosphate:glycerol-3-phosphate acyltransferase: plsY (N8I74_12930).
  1,2-Diacyl-sn-glycerol => Phosphatidate. ATP + 1,2-Diacyl-sn-glycerol <=> ADP + Phosphatidate (R02240, EC 2.7.1.107). Catalysed by diacylglycerol kinase (ATP): N8I74_01260.
  Acyl-[acyl-carrier protein] => Acyl phosphate. Acyl-[acyl-carrier protein] + Orthophosphate <=> Acyl phosphate + Acyl-carrier protein (R12240, EC 2.3.1.274). Catalysed by phosphate acyltransferase: plsX (N8I74_16635).

Name of this pathway: Glycerolipid metabolism - Chitiniphilus purpureus
KEGG pathway chic00561
Class: Metabolism > Lipid metabolism
